Organism: Paraphaeosphaeria sporulosa. Proteins placed by automatic annotation (unreviewed entries).

Member: succinate-semialdehyde dehydrogenase (NAD(+)) (EC 1.2.1.24); succinate-semialdehyde dehydrogenase [NAD(P)(+)] (EC 1.2.1.16); succinate-semialdehyde dehydrogenase (NADP(+)) (EC 1.2.1.79). Genes: CC84DRAFT_1161330 (A0A177CS71)
  succinate semialdehyde + NAD(+) + H2O = succinate + NADH + 2 H(+) [RHEA:13217]
  succinate semialdehyde + NADP(+) + H2O = succinate + NADPH + 2 H(+) [RHEA:13213]

Pathway: 4-aminobutanoate degradation (amino-acid degradation) in Paraphaeosphaeria sporulosa.
